N(7)-methylguanine-tRNA biosynthesis in Comamonas terrigena

Class: tRNA modification. Proteins placed by automatic annotation (unreviewed entries).

Member: tRNA (guanine(46)-N(7))-methyltransferase (EC 2.1.1.33). Genes: trmB (CRM82_12155, A0A2A7UV60)
  guanosine(46) in tRNA + S-adenosyl-L-methionine = N(7)-methylguanosine(46) in tRNA + S-adenosyl-L-homocysteine [RHEA:42708]
